Organism: Sulfobacillus thermosulfidooxidans DSM 9293. Proteins placed by automatic annotation (unreviewed entries).

Sub-pathway: CO(2) and NH(3) from urea (urease route)
Step 1 of 1: urease (EC 3.5.1.5). Genes: ureB (SAMN00768000_1940, A0A1W1WF93), ureA (SAMN00768000_1939, A0A1W1WFH0), ureC (SAMN00768000_1941, A0A1W1WFY4)
  urea + 2 H2O + H(+) = hydrogencarbonate + 2 NH4(+) [RHEA:20557]

Pathway: urea degradation (nitrogen metabolism) in Sulfobacillus thermosulfidooxidans DSM 9293.
